Organism: Elaeis guineensis
Source: MapMan bin assignment (PLAZA 5.0)

Genes assigned to this bin (1):
- p5.00_sc00335_p0003

MapMan bin: RNA biosynthesis > RNA polymerase III-dependent transcription > TFIIIf transcription factor heterodimer > small subunit
Identifier: 15.4.6.1
Parent bin: RNA biosynthesis > RNA polymerase III-dependent transcription > TFIIIf transcription factor heterodimer
